AGORA2 Rothia aeria F0474: Thiamine metabolism
Organism: Rothia aeria F0474
10 reactions and 9 genes.

reaction | equation | compartment | EC | gene rule | PMID
GLYO: Glycine oxidase | Glycine + O2 -> Hydrogen peroxide + Iminoglycine | cytosol | 1.4.3.19 | 1125724.3.1811.peg | -
DXYTST: Thiazole synthase | 1-deoxy-D-xylulose 5-phosphate + Iminoglycine + Thiocarboxy-[ThiS protein] <-> 2-[(2R,5Z)-2-Carboxy-4-methylthiazol-5(2H)-ylidene]ethyl phosphate + 2 H2O + H+ + [ThiS protein] | cytosol | - | 1125724.3.1813.peg | -
GLYO1i: GLYO1 | Glycine + H2O + O2 -> glyoxylate + Hydrogen peroxide + Ammonium | cytosol | - | g.24422.CDS.1090 | -
HMPK1: hydroxymethylpyrimidine kinase (ATP) | 4-Amino-5-hydroxymethyl-2-methylpyrimidine + ATP -> 4-Amino-2-methyl-5-phosphomethylpyrimidine + ADP + H+ | cytosol | 2.7.1.49 | 1125724.3.peg.147 | -
PMPK: phosphomethylpyrimidine kinase | 4-Amino-2-methyl-5-phosphomethylpyrimidine + ATP -> 2-Methyl-4-amino-5-hydroxymethylpyrimidine diphosphate + ADP | cytosol | 2.7.4.7 | 1125724.3.147_18.peg | -
TMPPP: thiamine-phosphate diphosphorylase | 2-Methyl-4-amino-5-hydroxymethylpyrimidine diphosphate + 4-Methyl-5-(2-phosphoethyl)-thiazole + H+ -> Diphosphate + Thiamin monophosphate | cytosol | 2.5.1.3 | 1125724.3.peg.1810 | -
TMPK: thiamine-phosphate kinase | ATP + Thiamin monophosphate -> ADP + Thiamine diphosphate | cytosol | 2.7.4.16 | g.24422.CDS.1296 | -
TMPPP_1: Thiamine-phosphate diphosphorylase | 2-Methyl-4-amino-5-hydroxymethylpyrimidine diphosphate + 4-Methyl-5-[2-(phosphonooxy)ethyl]-1,3-thiazole-2-carboxylate + 2 H+ <-> CO2 + Diphosphate + Thiamin monophosphate | cytosol | - | 1125724.3.1810_5.peg | -
THZPSN: thiazole phosphate synthesis | ATP + L-cysteine + 1-deoxy-D-xylulose 5-phosphate + L-tyrosine -> 4-Hydroxy-benzyl alcohol + 4-Methyl-5-(2-phosphoethyl)-thiazole + L-alanine + AMP + CO2 + H2O + H+ + Diphosphate | cytosol | - | 1125724.3.peg.1813 | -
TMDPK: Thiamin Pyrophosphokinase (Ec 2.7.6.2) | ATP + Thiamin -> AMP + H+ + Thiamine diphosphate | cytosol | 2.7.6.2 | - | -

Genes: 1125724.3.1813.peg, 1125724.3.1811.peg, g.24422.CDS.1090, 1125724.3.peg.147, 1125724.3.147_18.peg, 1125724.3.peg.1813, g.24422.CDS.1296, 1125724.3.peg.1810, 1125724.3.1810_5.peg